Organism: Polyangium aurulentum SDU3-1, genome GCF_005144635.2 (Myxococcota); 40 of 67 orthologous groups of one pathway present.

- DusA, tRNA-dihydrouridine synthase (COG0042; EC 1.3.1.91): E8A73_RS25780 (WP_235880188.1, 328 aa)
- MiaA, tRNA A37 N6-isopentenylltransferase MiaA (COG0324; EC 2.5.1.75): E8A73_RS17100 (WP_235879852.1, 324 aa)
- MiaB, tRNA A37 methylthiotransferase MiaB (COG0621; EC 2.8.4.3): E8A73_RS26520 (WP_136924266.1, 474 aa), E8A73_RS28680 (WP_136917706.1, 489 aa)
- MiaE, tRNA isopentenyl-2-thiomethyl-A37 hydroxylase MiaE (COG4445): E8A73_RS17590 (WP_136920356.1, 200 aa)
- TsaB, tRNA A37 threonylcarbamoyladenosine modification protein TsaB (COG1214): E8A73_RS05810 (WP_136925061.1, 228 aa)
- TsaC, tRNA A37 threonylcarbamoyladenosine synthetase subunit TsaC/SUA5/YrdC (COG0009; EC 2.7.7.87): E8A73_RS03565 (WP_136921087.1, 333 aa), E8A73_RS17635 (WP_235879836.1, 203 aa)
- TsaD, tRNA A37 threonylcarbamoyltransferase TsaD (COG0533; EC 2.3.1.234): E8A73_RS29270 (WP_136917822.1, 353 aa)
- TsaE, tRNA A37 threonylcarbamoyladenosine biosynthesis protein TsaE (COG0802): E8A73_RS12760 (WP_136925457.1, 162 aa)
- TcdA, tRNA A37 threonylcarbamoyladenosine dehydratase (COG1179): E8A73_RS39970 (WP_136922712.1, 764 aa)
- Trm11, tRNA G10 N-methylase Trm11 (COG1041; EC 2.1.1.214): E8A73_RS25405 (WP_136924065.1, 551 aa)
- TrmB, tRNA G46 N7-methylase TrmB (COG0220; EC 2.1.1.33): E8A73_RS03280 (WP_136921135.1, 217 aa)
- TrmD, tRNA G37 N-methylase TrmD (COG0336; EC 2.1.1.228): E8A73_RS31935 (WP_136918305.1, 242 aa)
- MnmA, tRNA U34 2-thiouridine synthase MnmA/TrmU, contains the PP-loop ATPase domain (COG0482; EC 2.8.1.13): E8A73_RS18625 (WP_248913957.1, 370 aa)
- PcnB, tRNA nucleotidyltransferase/poly(A) polymerase (COG0617; EC 2.7.7.72): E8A73_RS20755 (WP_136919508.1, 416 aa), E8A73_RS29450 (WP_136917853.1, 297 aa), E8A73_RS43575 (WP_235880210.1, 461 aa)
- QueA, S-adenosylmethionine:tRNA-ribosyltransferase-isomerase (queuine synthetase) (COG0809; EC 2.4.99.17): E8A73_RS05940 (WP_136925037.1, 363 aa), E8A73_RS29895 (WP_136917933.1, 342 aa)
- QueD, 6-pyruvoyl-tetrahydropterin synthase (COG0720; EC 4.1.2.50): E8A73_RS27360 (WP_136925732.1, 139 aa), E8A73_RS42165 (WP_206080917.1, 136 aa)
- QueE, 7-carboxy-7-deazaguanine synthase NrdG/QueE (COG0602; EC:4.3.99.3): E8A73_RS44360 (WP_136922042.1, 217 aa)
- QueG, Epoxyqueuosine reductase QueG (queuosine biosynthesis) (COG1600; EC 1.17.99.6): E8A73_RS31945 (WP_235879656.1, 384 aa)
- SpoU, tRNA G18 (ribose-2'-O)-methylase SpoU (COG0566; EC 2.1.1.34): E8A73_RS19205 (WP_169507926.1, 250 aa), E8A73_RS28990 (WP_136917766.1, 171 aa), E8A73_RS33890 (WP_136918641.1, 244 aa)
- TadA, tRNA(Arg) A34 adenosine deaminase TadA (COG0590; EC 3.5.4.33): E8A73_RS01710 (WP_275976850.1, 174 aa)
- RluF, tRNA(Tyr)-35 pseudouridylate synthase RluF (COG1187): E8A73_RS32735 (WP_136918442.1, 447 aa)
- Tgt, Queuine/archaeosine tRNA-ribosyltransferase (COG0343; EC 2.4.2.29): E8A73_RS05935 (WP_136925038.1, 386 aa)
- TilS, tRNA(Ile)-lysidine synthase TilS/MesJ or tRNA-C32 2-thiocytidine synthase TtcA (COG0037; EC 6.3.4.19;EC 2.8.1.-): E8A73_RS01775 (WP_136925945.1, 286 aa), E8A73_RS18600 (WP_235879812.1, 309 aa)
- Trm4, tRNA-C34 or C48 C5-methylase Trm4/Trm9 (COG0144; EC:2.1.1.229;EC 2.1.1.-): E8A73_RS10015 (WP_235880446.1, 449 aa)
- Trm7, tRNA-C32/G34 (ribose-2'-O)-methylase Trm7 (COG0293; EC 2.1.1.205): E8A73_RS26865 (WP_136926490.1, 208 aa)
- TrmA, tRNA/tmRNA/rRNA uracil-C5-methylase, TrmA/RlmC/RlmD family (COG2265; EC 2.1.1.35;EC 2.1.1.189;EC 2.1.1.190): E8A73_RS18610 (WP_136920178.1, 447 aa), E8A73_RS34590 (WP_169507752.1, 268 aa), E8A73_RS42720 (WP_235880230.1, 770 aa)
- TrmFO, Folate-dependent tRNA-U54 methylase TrmFO/GidA (COG1206; EC 2.1.1.74): E8A73_RS25740 (WP_136924124.1, 476 aa)
- Dcm, tRNA-C38 C5-methylase DNMT2/TRDMT1 (COG0270; EC 2.1.1.204): E8A73_RS47715 (WP_136922345.1, 419 aa)
- CmoB, tRNA-U34 carboxymethyltransferase CmoB (COG0500; EC 2.5.1.-): E8A73_RS07215 (WP_136923503.1, 206 aa), E8A73_RS37915 (WP_136926468.1, 220 aa)
- CmoM, tRNA-U34 5-carboxymethoxyuridine methylase CmoM (COG2227; EC:2.1.1.-): E8A73_RS00490 (WP_136926095.1, 465 aa), E8A73_RS02575 (WP_136926411.1, 261 aa), E8A73_RS05255 (WP_169508025.1, 1065 aa), E8A73_RS10000 (WP_136923682.1, 252 aa), E8A73_RS12745 (WP_136925455.1, 226 aa), E8A73_RS14415 (WP_136921487.1, 351 aa), E8A73_RS16820 (WP_136920491.1, 246 aa), E8A73_RS16915 (WP_136920473.1, 401 aa), E8A73_RS20440 (WP_136919456.1, 186 aa), E8A73_RS21235 (WP_136919597.1, 516 aa), E8A73_RS24855 (WP_136923060.1, 209 aa), E8A73_RS28740 (WP_136917718.1, 282 aa), E8A73_RS34225 (WP_136918700.1, 494 aa), E8A73_RS37815 (WP_136926791.1, 232 aa), E8A73_RS42850 (WP_136924473.1, 344 aa), E8A73_RS43315 (WP_136924392.1, 607 aa), E8A73_RS43580 (WP_136924345.1, 240 aa)
- TapT, tRNA-U47 aminocarboxypropyltransferase TapT (COG1187; EC:2.5.1.25): E8A73_RS32735 (WP_136918442.1, 447 aa)
- TrmL, tRNA(Leu) C34 or U34 (ribose-2'-O)-methylase TrmL, contains SPOUT domain (COG0219; EC 2.1.1.207): E8A73_RS17355 (WP_235879843.1, 172 aa)
- TrmN6, tRNA1(Val) A37 N6-methylase TrmN6 (COG4123; EC 2.1.1.223): E8A73_RS20040 (WP_136919384.1, 291 aa)
- TrmO, tRNA (Thr-GGU) A37 N6-methylase (COG1720; EC 2.1.1.-): E8A73_RS43085 (WP_136924431.1, 277 aa)
- TrmR, tRNA 5-hydroxyU34 O-methylase TrmR/YrrM (COG4122; EC 2.1.1.-): E8A73_RS00950 (WP_136926708.1, 213 aa)
- TrmY, tRNA pseudouridine-54 N-methylase (COG1901; EC 2.1.1.257): E8A73_RS46635 (WP_136922537.1, 204 aa)
- Trm14, tRNA-G6 N2-methylase Trm14 (COG0116; EC 2.1.1.256): E8A73_RS24040 (WP_235880106.1, 380 aa)
- TruA, tRNA-U38,U39,U40 pseudouridine synthase TruA (COG0101; EC 5.4.99.12): E8A73_RS12425 (WP_136925397.1, 266 aa)
- TruB, tRNA-U55 pseudouridine synthase TruB (COG0130; EC 5.4.99.25): E8A73_RS26340 (WP_136924233.1, 329 aa)
- TruD, tRNA(Glu) U13 pseudouridine synthase TruD (COG0585; EC 5.4.99.27): E8A73_RS47185 (WP_136922439.1, 373 aa)
Not found in this genome: Bud32 (COG3642), Pcc1 (COG2892), MnmC (COG4121), MnmE (COG0486), MnmG (COG0445), QueC (COG0603), QueFC (COG0780), CCA1 (COG1746), Cgi121 (COG1617), Gcd14 (COG2519), Pus10 (COG1258), SEN2 (COG1676), SelU (COG2603), Tan1 (COG1818), Thg1 (COG4021), TiaS (COG1571), TmcA (COG1444), TmcAL (COG1323), Trl1 (COG5324), Trm5 (COG2520), TrmJ (COG0565), TrmK (COG2384), Trm1 (COG1867), Trm10 (COG2419), Tyw1 (COG0731), Tyw3 (COG1590),  (COG2117)

Pathway or system: tRNA modification.
